A KEGG organism pathway
Organism: Nocardia nova (Prokaryotes > Bacteria > Actinomycetota > Nocardia)
Genes are placed on KEGG's reference pathway by orthology. The organism may not use every step.

Reactions:
  1-Hydroxymethylnaphthalene => 1-Naphthaldehyde. 1-Hydroxymethylnaphthalene + NAD+ <=> 1-Naphthaldehyde + NADH + H+ (R06917, EC 1.1.1.1). Catalysed by S-(hydroxymethyl)glutathione dehydrogenase / alcohol dehydrogenase: NONO_c18250, NONO_c61490; alcohol dehydrogenase, propanol-preferring: NONO_c20190, NONO_c14340, NONO_c31650.
  (2-Naphthyl)methanol => 2-Naphthaldehyde. (2-Naphthyl)methanol + NAD+ <=> 2-Naphthaldehyde + NADH + H+ (R06927, EC 1.1.1.1). Catalysed by S-(hydroxymethyl)glutathione dehydrogenase / alcohol dehydrogenase: NONO_c18250, NONO_c61490; alcohol dehydrogenase, propanol-preferring: NONO_c20190, NONO_c14340, NONO_c31650.

This pathway is Naphthalene degradation - Nocardia nova.
KEGG pathway nno00626
Class: Metabolism > Xenobiotics biodegradation and metabolism
